One subsystem of EMBL GEMs Nocardia brevicatena NBRC 12119, a genome-scale metabolic model of Nocardia brevicatena NBRC 12119: 4 reactions.
The model file names no subsystems; reactions are grouped by the subsystem or pathway that their identifiers have in BiGG, VMH, KEGG or MetaCyc, so a group may be only a fragment of its pathway.

1. Galactosyltransferase LPS O antigen biosynthesis
   Undecaprenyl phosphate + UDPgalactose -> UMP + Undecaprenyl-diphosphate-galactose  (cytosol)

2. Rhamnosyl transferase LPS O antigen biosynthesis
   DTDP-L-rhamnose + Undecaprenyl-diphosphate-galactose -> DTDP + H+ + Undecaprenyl-diphosphate-galactose-rhamnose  (cytosol)

3. Mannosyl transferase LPS O antigen biosynthesis
   GDP-D-mannose + Undecaprenyl-diphosphate-galactose-rhamnose -> GDP + H+ + Undecaprenyl-diphosphate-galactose-rhamnose-mannose  (cytosol)

4. Abequosyl transferase LPS O antigen biosynthesis
   Undecaprenyl-diphosphate-galactose-rhamnose-mannose + CDP-abequose -> CDP + H+ + Undecaprenyl diphosphate galactose-rhamnose-mannose-abequose  (cytosol)

Subsystem: Lipopolysaccharide Biosynthesis / Recycling